Pyrimidine salvage in Dehalobacterium formicoaceticum DMC

Genome GCF_002224645.1 (Clostridia); 6 of 11 orthologous groups present.

- SsnA, Cytosine deaminase (COG0402; EC 3.5.4.1): CEQ75_RS07075 (WP_089609703.1, 435 aa), CEQ75_RS07555 (WP_089609790.1, 423 aa), CEQ75_RS14305 (WP_089611734.1, 423 aa)
  cytosine + H2O + H(+) = uracil + NH4(+)
- Upp, Uracil phosphoribosyltransferase (COG0035; EC 2.4.2.9): CEQ75_RS04630 (WP_089609286.1, 210 aa)
  UMP + diphosphate = 5-phospho-alpha-D-ribose 1-diphosphate + uracil
- Udk, Uridine kinase (COG0572; EC 2.7.1.48): CEQ75_RS03685 (WP_089609126.1, 460 aa), CEQ75_RS11440 (WP_089610752.1, 460 aa), CEQ75_RS16305 (WP_089612141.1, 552 aa)
  (1) uridine + ATP = UMP + ADP + H(+). (2) cytidine + ATP = CMP + ADP + H(+)
- DeoA, Thymidine phosphorylase (COG0213; EC 2.4.2.4): CEQ75_RS12500 (WP_089611098.1, 435 aa)
  thymidine + phosphate = 2-deoxy-alpha-D-ribose 1-phosphate + thymine
- NrdA, Ribonucleotide reductase alpha subunit (COG0209; EC 1.17.4.1): CEQ75_RS18075 (WP_089612700.1, 756 aa)
  a 2'-deoxyribonucleoside 5'-diphosphate + [thioredoxin]-disulfide + H2O = a ribonucleoside 5'-diphosphate + [thioredoxin]-dithiol
- URH1, Pyrimidine-specific ribonucleoside hydrolase (COG1957; EC 3.2.2.8): CEQ75_RS08990 (WP_089610032.1, 275 aa)
  a pyrimidine ribonucleoside + H2O = a pyrimidine nucleobase + D-ribose
Not found in this genome: Cdd (COG0295), PyrR (COG2065), NrdB (COG0208), Tdk (COG1435), Udp (COG2820)
